Tyrosine metabolism in Lactobacillus helveticus H10
Subsystem of AGORA2 Lactobacillus helveticus H10, a genome-scale metabolic model of Lactobacillus helveticus H10, version 2.01. It holds 3 reactions and 6 genes.
Reactions are grouped by the subsystem they have in other AGORA2 strains.

1. 3, 4-Dihydroxyphenylethyleneglycol:NAD+ Oxidoreductase, EC 1.1.1.1
   3,4-Dihydroxymandelaldehyde + H+ + NADH <=> 3,4-Dihydroxyphenylethyleneglycol + NAD+  (cytoplasm)
   Genes: LBHH_RS11110 or LBHH_RS05490 or LBHH_RS11105 or LBHH_RS08690
   Rhea 31150; KEGG R04880; MetaNetX MNXR94833

2. 3-Maleylpyruvate cis-trans-isomerase
   Maleylpyruvate <=> 3-Fumarylpyruvate  (cytoplasm)
   Genes: WP_014563581.1

3. ATP:[protein]-L-tyrosine O-phosphotransferase (receptor-type)
   ATP + H+ + Protein tyrosine <=> Protein Tyrosine Phosphate + ADP  (cytoplasm)
   Genes: AADV52_RS09870